One subsystem of 16bestgem Nannochloropsis gaditana, a genome-scale metabolic model of Microchloropsis gaditana: 3 reactions and 8 genes.

1. ribulose-phosphate 3-epimerase
   D-ribulose 5-phosphate <-> D-xylulose 5-phosphate  (cytosol)
   Genes: (Naga_100092g19 and Naga_100068g9) or (Naga_100485g2) or (Naga_100092g19) or (Naga_100068g9)

2. transketolase
   D-sedoheptulose 7-phosphate + D-glyceraldehyde 3-phosphate <-> D-ribose 5-phosphate + D-xylulose 5-phosphate  (cytosol)
   Genes: (Naga_100064g23) or (Naga_100001g128) or (Naga_101096g3) or (Naga_100062g4) or (Naga_100130g6)

3. transketolase
   D-erythrose 4-phosphate + D-xylulose 5-phosphate <-> β-D-fructofuranose 6-phosphate + D-glyceraldehyde 3-phosphate  (cytosol)
   Genes: (Naga_101096g3) or (Naga_100062g4) or (Naga_100064g23) or (Naga_100001g128) or (Naga_100130g6)

Subsystem: pentose phosphate pathway (partial)